Organism: Adhaeribacter arboris. Proteins placed by automatic annotation (unreviewed entries).

Member: alpha,alpha-trehalose-phosphate synthase (UDP-forming) (EC 2.4.1.15). Genes: AHMF7605_15045 (A0A2T2YGU4)
  D-glucose 6-phosphate + UDP-alpha-D-glucose = alpha,alpha-trehalose 6-phosphate + UDP + H(+) [RHEA:18889]
Other members. Genes: treZ (AHMF7605_08255, A0A2T2YDD9)

Pathway: trehalose biosynthesis (glycan biosynthesis) in Adhaeribacter arboris.
